Organism: Gillisella taibaishanensis. Proteins placed by automatic annotation (unreviewed entries).

Member: mannonate dehydratase (EC 4.2.1.8). Genes: uxuA (BJF91_19225, A0A1Q9A3U5), uxuA (BJF91_22315, A0A1Q9A576), BJF91_12795 (A0A1Q9A6J1)
  D-mannonate = 2-dehydro-3-deoxy-D-gluconate + H2O [RHEA:20097]
Member: glucuronate isomerase (EC 5.3.1.12). Genes: uxaC (BJF91_22275, A0A1Q9A5H4)
  aldehydo-D-galacturonate = keto-D-tagaturonate [RHEA:27702]
  D-glucuronate = D-fructuronate [RHEA:13049]

Pathway: pentose and glucuronate interconversion (carbohydrate metabolism) in Gillisella taibaishanensis.
